Organism: Vreelandella aquamarina. Proteins placed by automatic annotation (unreviewed entries).

Sub-pathway: S-adenosylmethioninamine from S-adenosyl-L-methionine
Step 1 of 1: adenosylmethionine decarboxylase (EC 4.1.1.50). Genes: speD (HMEPL2_14720, A0A1N6F8R8)
  S-adenosyl-L-methionine + H(+) = S-adenosyl 3-(methylsulfanyl)propylamine + CO2 [RHEA:15981]

Pathway: S-adenosylmethioninamine biosynthesis (amine and polyamine biosynthesis) in Vreelandella aquamarina.
